One subsystem of Minicystis-rosea (paromita98/RECONSTRUCTION-OF-GENOME-SCALE-METABOLIC-MODEL), a genome-scale metabolic model of Minicystis rosea: 4 reactions.

reaction | equation | compartment | EC | gene rule | PMID
L-Leucine:2-oxoglutarate aminotransferase | 2-Oxoglutarate + L-Leucine ⇌ L-Glutamate + 4MOP | cytosol | 2.6.1.42 | - | -
L-Valine:2-oxoglutarate aminotransferase | 2-Oxoglutarate + L-Valine ⇌ L-Glutamate + 3-Methyl-2-oxobutanoate | cytosol | 2.6.1.42 | - | -
L-Isoleucine:2-oxoglutarate aminotransferase | 2-Oxoglutarate + L-Isoleucine ⇌ L-Glutamate + 3MOP | cytosol | 2.6.1.42 | - | -
2-oxobutanoate:ferredoxin 2-oxidoreductase (CoA-propionylating) | CoA + 2-Oxobutyrate + 2 Oxidizedferredoxin → CO2 + H+ + Propionyl-CoA + 2 Reducedferredoxin | cytosol | 1.2.7.1, 1.2.7.2 | - | -

Subsystem: L-valine degradation III (oxidative Stickland reaction)